A KEGG organism pathway
Organism: Brevipalpus obovatus (Eukaryotes > Animals > other Arthropods > Chelicerates)
Genes are placed on KEGG's reference pathway by orthology. The organism may not use every step.
Only part of this genome's gene assignments is listed here.

Reactions:
- 2-Oxoadipate => Glutaryl-CoA. 2-Oxoadipate + CoA + NAD+ <=> Glutaryl-CoA + CO2 + NADH + H+ (R01933, EC 1.2.1.-). Catalysed by dihydrolipoyl dehydrogenase: 141849759.

This pathway is Tryptophan metabolism - Brevipalpus obovatus.
KEGG pathway bobo00380
Class: Metabolism > Amino acid metabolism
